Organism: Beta vulgaris subsp. vulgaris
Source: MapMan bin assignment (MapMan store resource 534)

Genes assigned to this bin (1):
- bv7_173930_nmpy

MapMan bin: External stimuli response > salinity > SOS (Salt Overly Sensitive) signalling pathway > regulatory factor (SOS5)
Identifier: 26.6.1.4
Parent bin: External stimuli response > salinity > SOS (Salt Overly Sensitive) signalling pathway
